Organism: Candidatus Enterovibrio altilux. Proteins placed by automatic annotation (unreviewed entries).

Member: D-alanine--D-alanine ligase (EC 6.3.2.4). Genes: BTN50_1675 (A0A291BAV5)
  2 D-alanine + ATP = D-alanyl-D-alanine + ADP + phosphate + H(+) [RHEA:11224]
Member: UDP-N-acetylmuramate dehydrogenase (EC 1.3.1.98). Genes: murB (BTN50_1122, A0A291B9D7)
  UDP-N-acetyl-alpha-D-muramate + NADP(+) = UDP-N-acetyl-3-O-(1-carboxyvinyl)-alpha-D-glucosamine + NADPH + H(+) [RHEA:12248]
Member: glutamate racemase (EC 5.1.1.3). Genes: murI (BTN50_1068, A0A291B973)
  L-glutamate = D-glutamate [RHEA:12813]
Member: UDP-N-acetylmuramoyl-L-alanine--D-glutamate ligase (EC 6.3.2.9). Genes: murD (BTN50_0440, A0A291B7J9)
  UDP-N-acetyl-alpha-D-muramoyl-L-alanine + D-glutamate + ATP = UDP-N-acetyl-alpha-D-muramoyl-L-alanyl-D-glutamate + ADP + phosphate + H(+) [RHEA:16429]
Member: UDP-N-acetylglucosamine 1-carboxyvinyltransferase (EC 2.5.1.7). Genes: murA (BTN50_1314, A0A291B9W3)
  phosphoenolpyruvate + UDP-N-acetyl-alpha-D-glucosamine = UDP-N-acetyl-3-O-(1-carboxyvinyl)-alpha-D-glucosamine + phosphate [RHEA:18681]
Member: UDP-N-acetylmuramate--L-alanine ligase (EC 6.3.2.8). Genes: murC (BTN50_0437, A0A291B7L4)
  UDP-N-acetyl-alpha-D-muramate + L-alanine + ATP = UDP-N-acetyl-alpha-D-muramoyl-L-alanine + ADP + phosphate + H(+) [RHEA:23372]
Member: UDP-N-acetylmuramoyl-L-alanyl-D-glutamate--2,6-diaminopimelate ligase (EC 6.3.2.13). Genes: murE (BTN50_0443, A0A291B7K1)
  UDP-N-acetyl-alpha-D-muramoyl-L-alanyl-D-glutamate + meso-2,6-diaminopimelate + ATP = UDP-N-acetyl-alpha-D-muramoyl-L-alanyl-gamma-D-glutamyl-meso-2,6-diaminopimelate + ADP + phosphate + H(+) [RHEA:23676]
Member: peptidoglycan glycosyltransferase (EC 2.4.99.28). Genes: ftsW (BTN50_0439, A0A291B7I3), BTN50_0918 (A0A291B8U3), mrdB (BTN50_1405, A0A291BA77)
  [GlcNAc-(1->4)-Mur2Ac(oyl-L-Ala-gamma-D-Glu-L-Lys-D-Ala-D-Ala)](n)-di-trans,octa-cis-undecaprenyl diphosphate + beta-D-GlcNAc-(1->4)-Mur2Ac(oyl-L-Ala-gamma-D-Glu-L-Lys-D-Ala-D-Ala)-di-trans,octa-cis-undecaprenyl diphosphate = [GlcNAc-(1->4)-Mur2Ac(oyl-L-Ala-gamma-D-Glu-L-Lys-D-Ala-D-Ala)](n+1)-di-trans,octa-cis-undecaprenyl diphosphate + di-trans,octa-cis-undecaprenyl diphosphate + H(+) [RHEA:23708]
Member: UDP-N-acetylmuramoyl-tripeptide--D-alanyl-D-alanine ligase (EC 6.3.2.10). Genes: murF (BTN50_0442, A0A291B7J1)
  D-alanyl-D-alanine + UDP-N-acetyl-alpha-D-muramoyl-L-alanyl-gamma-D-glutamyl-meso-2,6-diaminopimelate + ATP = UDP-N-acetyl-alpha-D-muramoyl-L-alanyl-gamma-D-glutamyl-meso-2,6-diaminopimeloyl-D-alanyl-D-alanine + ADP + phosphate + H(+) [RHEA:28374]
Member: phospho-N-acetylmuramoyl-pentapeptide-transferase (EC 2.7.8.13). Genes: mraY (BTN50_0441, A0A291B7I7)
  UDP-N-acetyl-alpha-D-muramoyl-L-alanyl-gamma-D-glutamyl-meso-2,6-diaminopimeloyl-D-alanyl-D-alanine + di-trans,octa-cis-undecaprenyl phosphate = di-trans,octa-cis-undecaprenyl diphospho-N-acetyl-alpha-D-muramoyl-L-alanyl-D-glutamyl-meso-2,6-diaminopimeloyl-D-alanyl-D-alanine + UMP [RHEA:28386]
Member: undecaprenyldiphospho-muramoylpentapeptide beta-N-acetylglucosaminyltransferase (EC 2.4.1.227). Genes: murG (BTN50_0438, A0A291B7J2)
  di-trans,octa-cis-undecaprenyl diphospho-N-acetyl-alpha-D-muramoyl-L-alanyl-D-glutamyl-meso-2,6-diaminopimeloyl-D-alanyl-D-alanine + UDP-N-acetyl-alpha-D-glucosamine = di-trans,octa-cis-undecaprenyl diphospho-[N-acetyl-alpha-D-glucosaminyl-(1->4)]-N-acetyl-alpha-D-muramoyl-L-alanyl-D-glutamyl-meso-2,6-diaminopimeloyl-D-alanyl-D-alanine + UDP + H(+) [RHEA:31227]
Other members. Genes: murJ (BTN50_0417, A0A291B7I9), ftsI (BTN50_0444, A0A291B7K5), BTN50_1407 (A0A291BA50), mrdA (BTN50_1404, A0A291BA70)

Pathway: peptidoglycan biosynthesis (cell wall biogenesis) in Candidatus Enterovibrio altilux.
